Pathway: Phenylalanine, tyrosine and tryptophan biosynthesis - Actinoplanes friuliensis
KEGG pathway afs00400
Organism: Actinoplanes friuliensis (Prokaryotes > Bacteria > Actinomycetota > Actinoplanes)
The steps and any description are KEGG's general ones. This genome's genes are matched to them by orthology.
Class: Metabolism > Amino acid metabolism

[Shikimate pathway, phosphoenolpyruvate + erythrose-4P => chorismate (module M00022, partly present)]
1. Phosphoenolpyruvate + D-Erythrose 4-phosphate => 2-Dehydro-3-deoxy-D-arabino-heptonate 7-phosphate. Phosphoenolpyruvate + D-Erythrose 4-phosphate + H2O <=> 2-Dehydro-3-deoxy-D-arabino-heptonate 7-phosphate + Orthophosphate (R01826, EC 2.5.1.54). Catalysed by 3-deoxy-7-phosphoheptulonate synthase: AFR_09650, AFR_03930.
2. 2-Dehydro-3-deoxy-D-arabino-heptonate 7-phosphate => 3-Dehydroquinate. 2-Dehydro-3-deoxy-D-arabino-heptonate 7-phosphate <=> 3-Dehydroquinate + Orthophosphate (R03083, EC 4.2.3.4). Catalysed by 3-dehydroquinate synthase: aroB (AFR_30660).
3. 3-Dehydroquinate <=> 3-Dehydroshikimate. 3-Dehydroquinate <=> 3-Dehydroshikimate + H2O (R03084, EC 4.2.1.10). Catalysed by 3-dehydroquinate dehydratase II: AFR_30655.
4. 3-Dehydroshikimate <=> Shikimate. Reaction R02413. No gene is listed for this step.
5. Shikimate => Shikimate 3-phosphate. ATP + Shikimate <=> ADP + Shikimate 3-phosphate (R02412, EC 2.7.1.71). Catalysed by shikimate kinase: aroK (AFR_30680).
6. Shikimate 3-phosphate <=> 5-O-(1-Carboxyvinyl)-3-phosphoshikimate. Phosphoenolpyruvate + Shikimate 3-phosphate <=> Orthophosphate + 5-O-(1-Carboxyvinyl)-3-phosphoshikimate (R03460, EC 2.5.1.19). Catalysed by 3-phosphoshikimate 1-carboxyvinyltransferase: AFR_38140, AFR_09940.
7. 5-O-(1-Carboxyvinyl)-3-phosphoshikimate => Chorismate. 5-O-(1-Carboxyvinyl)-3-phosphoshikimate <=> Chorismate + Orthophosphate (R01714, EC 4.2.3.5). Catalysed by chorismate synthase: AFR_30685.

[Tryptophan biosynthesis, chorismate => tryptophan (module M00023, partly present)]
1. Chorismate => Anthranilate. Chorismate + Ammonia <=> Anthranilate + Pyruvate + H2O (R00985, EC 4.1.3.27). Catalysed by anthranilate synthase component I: AFR_10290. Alternatively: Chorismate + L-Glutamine <=> Anthranilate + Pyruvate + L-Glutamate (R00986, EC 4.1.3.27). Catalysed by anthranilate synthase component I: AFR_10290.
2. Anthranilate <=> N-(5-Phospho-D-ribosyl)anthranilate. N-(5-Phospho-D-ribosyl)anthranilate + Diphosphate <=> Anthranilate + 5-Phospho-alpha-D-ribose 1-diphosphate (R01073, EC 2.4.2.18). Catalysed by anthranilate phosphoribosyltransferase: trpD (AFR_09405).
3. N-(5-Phospho-D-ribosyl)anthranilate <=> 1-(2-Carboxyphenylamino)-1-deoxy-D-ribulose 5-phosphate (R03509, EC 5.3.1.24). Catalysed by phosphoribosyl isomerase A: AFR_10135.
4. 1-(2-Carboxyphenylamino)-1-deoxy-D-ribulose 5-phosphate <=> Indoleglycerol phosphate. 1-(2-Carboxyphenylamino)-1-deoxy-D-ribulose 5-phosphate <=> Indoleglycerol phosphate + CO2 + H2O (R03508, EC 4.1.1.48). Catalysed by indole-3-glycerol phosphate synthase: AFR_10305.
5. Indoleglycerol phosphate <=> L-Tryptophan. L-Serine + Indoleglycerol phosphate <=> L-Tryptophan + D-Glyceraldehyde 3-phosphate + H2O (R02722, EC 4.2.1.20). Catalysed by tryptophan synthase alpha chain: trpA (AFR_10315), AFR_20255; tryptophan synthase beta chain: AFR_10310, AFR_20260; tryptophan synthase beta chain: AFR_16135.

[Phenylalanine biosynthesis, chorismate => phenylpyruvate => phenylalanine (module M00024, partly present)]
1. Chorismate <=> Prephenate (R01715, EC 5.4.99.5). Catalysed by chorismate mutase: AFR_05060, AFR_12930.
2. Prephenate => Phenylpyruvate. Prephenate <=> Phenylpyruvate + H2O + CO2 (R01373, EC 4.2.1.51). Catalysed by prephenate dehydratase: AFR_42565.
3. Phenylpyruvate <=> L-Phenylalanine. L-Phenylalanine + 2-Oxoglutarate <=> Phenylpyruvate + L-Glutamate (R00694, EC 2.6.1.9). Catalysed by histidinol-phosphate aminotransferase: AFR_41165, AFR_07360, AFR_10110, AFR_08260.

[Tyrosine biosynthesis, chorismate => HPP => tyrosine (module M00025, partly present)]
1. Chorismate <=> Prephenate. Reaction R01715 (AFR_05060, AFR_12930), as in step 1 of module M00024.
2. Prephenate <=> 3-(4-Hydroxyphenyl)pyruvate. Prephenate + NAD+ <=> 3-(4-Hydroxyphenyl)pyruvate + CO2 + NADH + H+ (R01728, EC 1.3.1.12). Catalysed by prephenate dehydrogenase: AFR_41915.
3. 3-(4-Hydroxyphenyl)pyruvate <=> L-Tyrosine. L-Tyrosine + 2-Oxoglutarate <=> 3-(4-Hydroxyphenyl)pyruvate + L-Glutamate (R00734, EC 2.6.1.9). Catalysed by histidinol-phosphate aminotransferase: AFR_41165, AFR_07360, AFR_10110, AFR_08260.

[Further reactions]
L-Arogenate => L-Phenylalanine. L-Arogenate <=> L-Phenylalanine + H2O + CO2 (R00691, EC 4.2.1.51). Catalysed by prephenate dehydratase: AFR_42565.
3-Dehydroshikimate => 3,4-Dihydroxybenzoate. 3-Dehydroshikimate <=> 3,4-Dihydroxybenzoate + H2O (R01627, EC 4.2.1.118). Catalysed by 3-dehydroshikimate dehydratase: AFR_16060.
Shikimate <=> 3-Dehydroshikimate. Shikimate + NAD+ <=> 3-Dehydroshikimate + NADH + H+ (R06847, EC 1.1.1.24). Catalysed by quinate/shikimate dehydrogenase (NAD+): AFR_16070.
Indoleglycerol phosphate <=> Indole. Indoleglycerol phosphate <=> Indole + D-Glyceraldehyde 3-phosphate (R02340, EC 4.2.1.20). Catalysed by tryptophan synthase alpha chain: trpA, AFR_20255; tryptophan synthase beta chain: AFR_10310, AFR_20260; tryptophan synthase beta chain: AFR_16135.
Indole => L-Tryptophan. L-Serine + Indole <=> L-Tryptophan + H2O (R00674, EC 4.2.1.20). Catalysed by tryptophan synthase alpha chain: trpA, AFR_20255; tryptophan synthase beta chain: AFR_10310, AFR_20260; tryptophan synthase beta chain: AFR_16135.
Quinate <=> 3-Dehydroquinate. Quinate + NAD+ <=> 3-Dehydroquinate + NADH + H+ (R01872, EC 1.1.1.24). Catalysed by quinate/shikimate dehydrogenase (NAD+): AFR_16070.
